Phosphatidylethanolamine biosynthesis in Testicularia cyperi

Class: Phospholipid metabolism. Proteins placed by automatic annotation (unreviewed entries).

Sub-pathway: phosphatidylethanolamine from CDP-diacylglycerol
Step 2 of 2: phosphatidylserine decarboxylase (EC 4.1.1.65). Genes: PSD1 (BCV70DRAFT_166937, A0A317XI57), PSD2 (BCV70DRAFT_156823, A0A317XYH1)
  a 1,2-diacyl-sn-glycero-3-phospho-L-serine + H(+) = a 1,2-diacyl-sn-glycero-3-phosphoethanolamine + CO2 [RHEA:20828]
